Organism: Gossypium hirsutum
Source: MapMan bin assignment (PLAZA 5.0)

Genes assigned to this bin (12):
Gohir.A07G168400, Gohir.A07G187800, Gohir.A09G035000, Gohir.A10G159200, Gohir.A12G021700, Gohir.D07G174600, Gohir.D07G174700, Gohir.D07G194600, Gohir.D09G035900, Gohir.D10G084250, Gohir.D11G159350, Gohir.D12G022200

MapMan bin: Lipid metabolism > lipid degradation > triacylglycerol lipase activities > diacyl-/triacylglycerol lipase activities > lipase (LIP)
Identifier: 5.7.1.2.2
Parent bin: Lipid metabolism > lipid degradation > triacylglycerol lipase activities > diacyl-/triacylglycerol lipase activities
